A KEGG organism pathway
Organism: Methanocaldococcus bathoardescens (Prokaryotes > Archaea > Methanobacteriota > Methanocaldococcus)
Projected from a reference pathway through KEGG orthologs, so not all of it need apply to this organism.

Reactions:
  L-Tyrosine <=> 3-(4-Hydroxyphenyl)pyruvate. L-Tyrosine + 2-Oxoglutarate <=> 3-(4-Hydroxyphenyl)pyruvate + L-Glutamate (R00734, EC 2.6.1.1, 2.6.1.9). Catalysed by aspartate aminotransferase: JH146_0757; histidinol-phosphate aminotransferase: JH146_1273.
  L-Tyrosine => Tyramine. L-Tyrosine <=> Tyramine + CO2 (R00736, EC 4.1.1.25). Catalysed by tyrosine decarboxylase / aspartate 1-decarboxylase: JH146_0437.

This pathway is Tyrosine metabolism - Methanocaldococcus bathoardescens.
KEGG pathway mjh00350
Class: Metabolism > Amino acid metabolism
